A KEGG organism pathway
Organism: Lentilactobacillus terminaliae (Prokaryotes > Bacteria > Bacilli > Lentilactobacillus)
Derived from the reference map by orthology, which does not show that the pathway is active here.
Only part of this genome's gene assignments is listed here.

## Genes
- O0236_002380: ABC transporter substrate-binding protein [K01999]
- secA (O0236_003935): preprotein translocase subunit SecA [K03070; EC 7.4.2.8]
- secE (O0236_003695): preprotein translocase subunit SecE [K03073]
- secG (O0236_004130): preprotein translocase subunit SecG [K03075]
- secY (O0236_002720): preprotein translocase subunit SecY [K03076]
- ffh (O0236_005190): signal recognition particle subunit SRP54 [K03106; EC 3.6.5.4]
- ftsY (O0236_005180): fused signal recognition particle receptor [K03110]
- yajC (O0236_006120): preprotein translocase subunit YajC [K03210]
- yidC (O0236_000315): YidC/Oxa1 family membrane protein insertase [K03217]
- yidC (O0236_004770): YidC/Oxa1 family membrane protein insertase [K03217]
- O0236_002170: ABC transporter ATP-binding protein [K10823]
- ribD (O0236_000845): diaminohydroxyphosphoribosylaminopyrimidine deaminase / 5-amino-6-(5-phosphoribosylamino)uracil reductase [K11752; EC 3.5.4.26, 1.1.1.193]
- opp3b (O0236_002155): oligopeptide transport system permease protein [K15581]

Name of this pathway: Quorum sensing - Lentilactobacillus terminaliae
KEGG pathway ltm02024
Class: Cellular Processes > Cellular community - prokaryotes
